Pyruvate metabolism - Mustela putorius furo (domestic ferret)
KEGG pathway mpuf00620
Organism: Mustela putorius furo (domestic ferret) (Eukaryotes > Animals > Mammals > Carnivora)
Derived from the reference map by orthology, which does not show that the pathway is active here.
Class: Metabolism > Carbohydrate metabolism

Pyruvate oxidation, pyruvate => acetyl-CoA (module M00307, complete in this genome):
1) Pyruvate + Thiamin diphosphate => 2-(alpha-Hydroxyethyl)thiamine diphosphate. Pyruvate + Thiamin diphosphate <=> 2-(alpha-Hydroxyethyl)thiamine diphosphate + CO2 (R00014, EC 1.2.4.1). Catalysed by pyruvate dehydrogenase E1 component subunit alpha: PDHA2 (101679571), PDHA1 (101687151); pyruvate dehydrogenase E1 component subunit beta: PDHB (101686677).
2) 2-(alpha-Hydroxyethyl)thiamine diphosphate + Enzyme N6-(lipoyl)lysine <=> [Dihydrolipoyllysine-residue acetyltransferase] S-acetyldihydrolipoyllysine + Thiamin diphosphate (R03270, EC 1.2.4.1). Catalysed by pyruvate dehydrogenase E1 component subunit alpha: PDHA2, PDHA1; pyruvate dehydrogenase E1 component subunit beta: PDHB.
3) [Dihydrolipoyllysine-residue acetyltransferase] S-acetyldihydrolipoyllysine <=> Acetyl-CoA + Enzyme N6-(dihydrolipoyl)lysine. Acetyl-CoA + Enzyme N6-(dihydrolipoyl)lysine <=> CoA + [Dihydrolipoyllysine-residue acetyltransferase] S-acetyldihydrolipoyllysine (R02569, EC 2.3.1.12). Catalysed by pyruvate dehydrogenase E2 component (dihydrolipoyllysine-residue acetyltransferase): DLAT (101692033).
  Alternative to steps 1-3: Pyruvate => Acetyl-CoA. Pyruvate + CoA + NAD+ <=> Acetyl-CoA + CO2 + NADH + H+ (R00209, EC 1.2.1.104). Catalysed by pyruvate dehydrogenase E1 component subunit alpha: PDHA2, PDHA1; pyruvate dehydrogenase E1 component subunit beta: PDHB; dihydrolipoyl dehydrogenase: DLD (101675639); pyruvate dehydrogenase E2 component (dihydrolipoyllysine-residue acetyltransferase): DLAT.
4) Enzyme N6-(dihydrolipoyl)lysine <=> Enzyme N6-(lipoyl)lysine. Enzyme N6-(dihydrolipoyl)lysine + NAD+ <=> Enzyme N6-(lipoyl)lysine + NADH + H+ (R07618, EC 1.8.1.4). Catalysed by dihydrolipoyl dehydrogenase: DLD.

Further reactions:
  (S)-Malate <=> Pyruvate + CO2. (S)-Malate + NADP+ <=> Pyruvate + CO2 + NADPH + H+ (R00216, EC 1.1.1.40). Catalysed by malate dehydrogenase (oxaloacetate-decarboxylating)(NADP+): ME3 (101678100), ME1 (101691209).
  Oxaloacetate <=> (S)-Malate. (S)-Malate + NAD+ <=> Oxaloacetate + NADH + H+ (R00342, EC 1.1.1.37). Catalysed by malate dehydrogenase: MDH1 (101676248); malate dehydrogenase: MDH2 (101674447).
  Phosphoenolpyruvate => Pyruvate. ATP + Pyruvate <=> ADP + Phosphoenolpyruvate (R00200, EC 2.7.1.40). Catalysed by pyruvate kinase: PKM (101680889); pyruvate kinase isozymes R/L: PKLR (101671035).
  Acetyl phosphate => Acetate. Acetyl phosphate + H2O <=> Acetate + Orthophosphate (R00317, EC 3.6.1.7). Catalysed by acylphosphatase: ACYP2 (101677752), ACYP1 (101686779).
  Acetyl-CoA => Acetate. Acetyl-CoA + H2O <=> CoA + Acetate (R00227, EC 3.1.2.1). Catalysed by acetyl-CoA hydrolase: ACOT12 (101681932).
  Acetate <=> Acetyl adenylate. ATP + Acetate <=> Diphosphate + Acetyl adenylate (R00316, EC 6.2.1.1). Catalysed by acetyl-CoA synthetase: ACSS1 (101670435), ACSS2 (101672953).
  Acetyl adenylate <=> Acetyl-CoA. Acetyl adenylate + CoA <=> AMP + Acetyl-CoA (R00236, EC 6.2.1.1). Catalysed by acetyl-CoA synthetase: ACSS1, ACSS2.
  Acetyl-CoA => Acetoacetyl-CoA. 2 Acetyl-CoA <=> CoA + Acetoacetyl-CoA (R00238, EC 2.3.1.9). Catalysed by acetyl-CoA C-acetyltransferase: ACAT1 (101675257), ACAT2 (101676876).
  (S)-Malate <=> Pyruvate. (S)-Malate + NAD+ <=> Pyruvate + CO2 + NADH + H+ (R00214, EC 1.1.1.38). Catalysed by malate dehydrogenase (oxaloacetate-decarboxylating): ME2 (101676012).
  Pyruvate => Oxaloacetate. ATP + Pyruvate + HCO3- <=> ADP + Orthophosphate + Oxaloacetate (R00344, EC 6.4.1.1). Catalysed by pyruvate carboxylase: PC (101683794).
  Acetyl-CoA => Malonyl-CoA. ATP + Acetyl-CoA + HCO3- <=> ADP + Orthophosphate + Malonyl-CoA (R00742, EC 6.4.1.2). Catalysed by acetyl-CoA carboxylase / biotin carboxylase 2: ACACB (101681819); acetyl-CoA carboxylase / biotin carboxylase 1: ACACA (101683917).
  (R)-Lactate => Pyruvate. (R)-Lactate + 2 Ferricytochrome c <=> Pyruvate + 2 Ferrocytochrome c + 2 H+ (R00197, EC 1.1.2.4). Catalysed by D-lactate dehydrogenase (cytochrome): LDHD (101691866).
  Phosphoenolpyruvate => Pyruvate. Nucleoside triphosphate + Pyruvate <=> NDP + Phosphoenolpyruvate (R02320, EC 2.7.1.40). Catalysed by pyruvate kinase: PKM; pyruvate kinase isozymes R/L: PKLR.
  Oxaloacetate <=> Phosphoenolpyruvate. GTP + Oxaloacetate <=> GDP + Phosphoenolpyruvate + CO2 (R00431, EC 4.1.1.32). Catalysed by phosphoenolpyruvate carboxykinase (GTP): PCK1 (101687534), PCK2 (101693939).
  Oxaloacetate <=> Phosphoenolpyruvate. ITP + Oxaloacetate <=> IDP + Phosphoenolpyruvate + CO2 (R00726, EC 4.1.1.32). Catalysed by phosphoenolpyruvate carboxykinase (GTP): PCK1, PCK2.
  (S)-Malate <=> Fumarate. (S)-Malate <=> Fumarate + H2O (R01082, EC 4.2.1.2). Catalysed by fumarate hydratase, class II: FH (101683781).
  (S)-Lactate <=> Pyruvate. (S)-Lactate + NAD+ <=> Pyruvate + NADH + H+ (R00703, EC 1.1.1.27). Catalysed by L-lactate dehydrogenase: 101679751, LDHA (101686734), 101686916, LDHC (101687503), LDHAL6A (101687787), LDHB (101693824), 101694133.
  Ethanol <=> Acetaldehyde. Ethanol + NADP+ <=> Acetaldehyde + NADPH + H+ (R00746, EC 1.1.1.2). Catalysed by alcohol dehydrogenase (NADP+): AKR1A1 (101688596).
  Acetaldehyde <=> Acetate. Acetaldehyde + NAD+ + H2O <=> Acetate + NADH + H+ (R00710, EC 1.2.1.3). Catalysed by aldehyde dehydrogenase (NAD+): ALDH2 (101671508), ALDH16A1 (101673343), ALDH3A2 (101678861), ALDH1B1 (101682658); aldehyde dehydrogenase family 9 member A1: ALDH9A1 (101670514); aldehyde dehydrogenase family 7 member A1: ALDH7A1 (101679297).
  Ethanol <=> Acetaldehyde. Ethanol + NAD+ <=> Acetaldehyde + NADH + H+ (R00754, EC 1.1.1.1). Catalysed by S-(hydroxymethyl)glutathione dehydrogenase / alcohol dehydrogenase: ADH5 (101689771); alcohol dehydrogenase 1/7: 101688444; alcohol dehydrogenase 6: 101689189; alcohol dehydrogenase 4: ADH4 (101689481).
  (R)-S-Lactoylglutathione => (R)-Lactate. (R)-S-Lactoylglutathione + H2O <=> Glutathione + (R)-Lactate (R01736, EC 3.1.2.6). Catalysed by hydroxyacylglutathione hydrolase: HAGH (101684308).
  (R)-Lactaldehyde <=> Methylglyoxal. (R)-Lactaldehyde + NAD+ <=> Methylglyoxal + NADH + H+ (R02527, EC 1.1.1.79). Catalysed by glyoxylate/hydroxypyruvate reductase: GRHPR (101674108).
  (R)-S-Lactoylglutathione <=> Methylglyoxal. (R)-S-Lactoylglutathione <=> Glutathione + Methylglyoxal (R02530, EC 4.4.1.5). Catalysed by lactoylglutathione lyase: GLO1 (101683108).

Other genes on the map:
  FAHD2A (101675690): fumarylacetoacetate hydrolase domain-containing protein 2A [K29029; EC 5.3.2.2]

Modules complete in this genome:
  Pyruvate oxidation, pyruvate => acetyl-CoA (M00307)
